gibberellin biosynthesis II (early C-3 hydroxylation)

Organism: Arabidopsis lyrata
Source: AlyrataCyc enzyme list, placed on PMN pathways by enzyme name (computationally predicted pathway/genome database)

Steps:
1. gibberellin A12 + 2-oxoglutarate + dioxygen => gibberellin A14 + succinate + CO2 (EC 1.14.11; RXN-6544)
   no enzyme is linked to this step in the database
2. gibberellin A14 + dioxygen + 2-oxoglutarate => gibberellin A37 + CO2 + succinate (EC 1.14.11; RXN-7589)
   enzyme: (gibberellin-14), 2-oxoglutarate:oxygen oxidoreductase, encoded by AL7G27710
3. gibberellin A15 (open lactone form) + 2-oxoglutarate + dioxygen => gibberellin A37 + succinate + CO2 (EC 1.14.11; RXN-6522)
   no enzyme is linked to this step in the database
4. gibberellin A37 + 2-oxoglutarate + dioxygen => gibberellin A36 + succinate + CO2 + H2O (EC 1.14.11; RXN-7590)
   no enzyme is linked to this step in the database
   follows step 2
5. gibberellin A36 + dioxygen + 2-oxoglutarate + NADP+ => gibberellin A4 + succinate + 2 CO2 + NADPH (EC 1.14.11; RXN-7591)
   enzyme: (gibberellin-36), 2-oxoglutarate:oxygen oxidoreductase, encoded by AL7G27710

Genes (1): AL7G27710

Identifier: PWY-5036
Pathway class: Gibberellin biosynthesis
Linked pathways: gibberellin A15 (open lactone form) -> gibberellin biosynthesis I (non C-3, non C-13 hydroxylation); gibberellin A12 -> GA12 biosynthesis
Evidence in the reference record: experimental
References: PMID 2236013

Summary (from the reference record of this pathway):
General information: At the time of this review, 136 fully characterized gibberellins (starting with GA1 [PMID 5638147]) have been identified in more than a hundred vascular plant species, seven bacteria and seven fungi [PMID 11986764]. Of these gibberellins only a few have biological activity. Many of the GAs identified early in the history of the discovery of these hormones are the ones which possess the highest biological activity. These include GA1, GA3, GA4, GA5, GA6 and GA7. GA1 is the most active GA for stem elongation in Zea mays and Pisum sativum, while GA4 is the most active GA in Cucurbitaceae and in Arabidopsis thaliana. GA3 (gibberellic acid), on the other hand, has been identified in more than 40 plants and is the major GA in the fungus Gibberella fujikuroi. GA3 is used commercially to promote seed germination, stem elongation and fruit growth. In Lolium, GA5 and GA6 have been shown to enhance flowering, whilst GA1 and GA4 enhanced stem elongation [PMID 12475622]. Gibberellins are diterpenes which, in higher plants, are synthesized in the plastids from glyceraldehyde-3-phosphate and pyruvate via the isopentenyl diphosphate (IPP). They all have either 19 or 20 carbon units grouped into either four or five ring systems (see C20 skeleton and C19 skeleton, respectively). The fifth ring is a lactone ring. GAs containing a tetracyclic ent-gibberellane structure (C20 skeleton) are called C20-GAs, whereas GAs containing a pentacyclic 20-nor-ent-gibberellane structure (C19 skeleton) are called C19-GAs. C20-GAs do not usually have biological activity but can be metabolized to active C19-GAs (note that not all C19-GAs are bioactive). Gibberellins are believed to be synthesized in young tissues of the shoot and also the developing seed. It is uncertain whether young root tissues also produce gibberellins. There is also some evidence that leaves may be the source of some biosynthesis. Active gibberellins show many physiological effects, each depending on the type of gibberellin present as well as the species of plant. Some of the physiological processes stimulated by gibberellins are: i) stimulation of stem elongation by stimulating cell division and elongation, ii) stimulation of bolting/flowering in response to long days, iii) interruption of seed dormancy in plants requiring stratification or light to induce germination, iv) stimulation of enzyme production (α-amylases) in germinating cereal grains for mobilization of seed reserves, v) induction of maleness in dioecious flowers (sex expression), vi) parthenocarpic (seedless) fruit development, and vii) delay of senescence in leaves and citrus fruits. Certain commercial chemicals which are used to stunt growth do so in part because they block the synthesis of gibberellins. Some of these chemicals are phosphon D, amo-1618, cycocel, ancymidol and paclobutrazol (more inhibitors of GA biosynthesis can be found in ). During active growth, the plant will maintain gibberellin homeostasis by metabolizing most gibberellins by rapid hydroxylation to inactive conjugates. Active gibberellin A3 is degraded much slower which helps to explain the symptoms observed in the disease bakanae caused by the rice pathogen Gibberella fujikuroi. This pathogen produces large amounts of GA3 which it secretes. Inactive conjugates might be stored or translocated via the phloem and xylem before their release (activation) at the proper time and in the proper tissue. This pathway: GA12, the first true gibberellin is synthesized in plastids (see GA12 biosynthesis). It is then further oxidized in the cytosol to a wide range of gibberellins. Depending on the sequence of hydroxylation at the 3β- and 13-positions, parallel pathways branch from GA12 to the C19-GAs, the number and prevalence of these branch pathways varying from species to species. The presence of the early C3-hydroxylation branch pathway, a pathway originating from GA12 and leading to the hydroxylated C19 GA4 via formation of GA14 has been demonstrated in particular in the developing seedlings and endosperm of the pumpkin Cucurbita maxima [PMID 6126862, 9286114]. It was also shown that GA15 could be the subject of C3-hydroxylation, thereby linking the C-3 hydroxylation pathway to the gibberellin biosynthesis I (non C-3, non C-13 hydroxylation). Enzymes: The reactions of this pathway are catalyzed by 2-oxoglutarate-dependent dioxygenases. The first enzyme, gibberellin 3β-hydroxylase catalyzes the hydroxylation of the C-3 carbon of GA12 or GA15. These enzymes generally have broad spectrum of substrates and do not therefore specifically catalyze the early C-3 hydroxylation but also the 3β-hydroxylation reactions of late C-3 hydroxylation pathways. (Note: one pumpkin enzyme encoded by G-9087, however, was shown to specifically catalyze the late C-3 hydroxylation of GA9 to GA4). Gibberellin 20-oxidase, catalyzes the removal of C-20, thereby forming the C19-skeleton in GA4. This enzyme performs the sequential oxidation of C-20 to the alcohol and aldehyde, followed by the removal of the C atom through formation of the 4, 10-lactone ring. The alcohol intermediates (GA15 and GA37) must be in their open lactone form (free alcohol) to be catalyzed by the enzyme. Those gibberellins are however extracted from plants in their closed δ-lactone form (gibberellin A15 (closed lactone form) and gibberellin A37 (closed lactone form)) which is no longer oxidized by GA20-oxidases. Although it is not certain whether this form occurs naturally in planta or is an artifact of the extraction procedure, it is interesting to note that spinach cell-free extracts contain an enzyme able to catalyze the conversion of the δ-lactone form to some free alcohol forms.
